UMP biosynthesis via salvage pathway in Saccharomonospora cyanea NA-134

Class: Pyrimidine metabolism. Proteins placed by automatic annotation (unreviewed entries).

Sub-pathway: UMP from uracil
Step 1 of 1: uracil phosphoribosyltransferase (EC 2.4.2.9). Genes: upp (SaccyDRAFT_0658, H5XHY0)
  UMP + diphosphate = 5-phospho-alpha-D-ribose 1-diphosphate + uracil [RHEA:13017]
